A KEGG organism pathway
Organism: Lentilactobacillus laojiaonis (Prokaryotes > Bacteria > Bacilli > Lentilactobacillus)
Genes are placed on KEGG's reference pathway by orthology. The organism may not use every step.
Only part of this genome's gene assignments is listed here.

[Reactions]
- meso-2,6-Diaminoheptanedioate => UDP-N-acetylmuramoyl-L-alanyl-gamma-D-glutamyl-meso-2,6-diaminopimelate. ATP + UDP-N-acetylmuramoyl-L-alanyl-D-glutamate + meso-2,6-Diaminoheptanedioate <=> ADP + Orthophosphate + UDP-N-acetylmuramoyl-L-alanyl-gamma-D-glutamyl-meso-2,6-diaminopimelate (R02788, EC 6.3.2.13). Catalysed by UDP-N-acetylmuramoyl-L-alanyl-D-glutamate--2,6-diaminopimelate ligase: LHL71_02320.
- UDP-N-acetylmuramoyl-L-alanyl-gamma-D-glutamyl-meso-2,6-diaminopimelate => UDP-N-acetylmuramoyl-L-alanyl-D-glutamyl-6-carboxy-L-lysyl-D-alanyl-D-alanine. ATP + UDP-N-acetylmuramoyl-L-alanyl-gamma-D-glutamyl-meso-2,6-diaminopimelate + D-Alanyl-D-alanine <=> ADP + Orthophosphate + UDP-N-acetylmuramoyl-L-alanyl-D-glutamyl-6-carboxy-L-lysyl-D-alanyl-D-alanine (R04617, EC 6.3.2.10). Catalysed by UDP-N-acetylmuramoyl-tripeptide--D-alanyl-D-alanine ligase: LHL71_05170.

Name of this pathway: Lysine biosynthesis - Lentilactobacillus laojiaonis
KEGG pathway llao00300
Class: Metabolism > Amino acid metabolism
